One subsystem of 2666100.4 (emmamglass/PATHGENN), a genome-scale metabolic model of Neisseria brasiliensis: 5 reactions and 22 genes.
The model file names no subsystems; reactions are grouped by the subsystem or pathway that their identifiers have in BiGG, VMH, KEGG or MetaCyc, so a group may be only a fragment of its pathway.
Identifiers like fia:NA23_01565 are KEGG genes, often of other species, which seem to stand in for this genome's matching genes.

1. Selenocystathionine L-homocysteine-lyase (deaminating), EC 4.4.1.8
   Selenocystathionine + H2O <-> Selenohomocysteine + NH3 + Pyruvate  (cytosol)
   Genes: fia:NA23_01565 or nbl:GJV52_12950

2. 5-methyltetrahydropteroyltri-L-glutamate:L-selenohomocysteine Se-methyltransferase, EC 2.1.1.13, 2.1.1.14
   5-Methyltetrahydropteroyltri-L-glutamate + Selenohomocysteine <-> Selenomethionine + Tetrahydropteroyltri-L-glutamate  (cytosol)
   Genes: nbl:GJV52_07275 or nbl:GJV52_11950 or nbl:GJV52_09795 or nbl:GJV52_10540

3. Hydrogen selenide:NADP+ oxidoreductase, EC 1.8.1.-, 1.8.1.9
   Selenite + 3 NADPH + 4 H+ <-> 3 H2O + 3 NADP + Selenide  (cytosol)
   Genes: nbl:GJV52_11790 or rha:RHA1_ro11234 or tfa:BW733_11380 or hdl:HALDL1_09755 or sali:L593_11230 or ipo:Ilyop_2474

4. methaneselenol:NADP+ oxidoreductase, EC 1.8.1.9
   Methylselenic acid + 2 NADPH + 3 H+ <-> Methaneselenol + 2 H2O + 2 NADP  (cytosol)
   Genes: nbl:GJV52_11790 or rha:RHA1_ro11234 or tfa:BW733_11380 or hdl:HALDL1_09755 or sali:L593_11230 or ipo:Ilyop_2474

5. ATP:selenate adenylyltransferase, EC 2.7.7.4
   Selenate + ATP <-> Adenylylselenate + PPi  (cytosol)
   Genes: nbl:GJV52_09725 or mee:DA075_27050 or pmob:HG718_01310 or met:M446_5479 or pgz:C2E15_16770 or trb:HB776_07385 or rpt:Rpal_0824 or sno:Snov_3279 or nbl:GJV52_09655 or taz:TREAZ_1731

Subsystem: Selenocompound metabolism